Inpp5d
Organism: Rattus norvegicus (translated from human by orthology)
Evidence: text mining, prediction, high-throughput screens or automatic expansion of pathway diagrams; not curated as such by hand
Identifier: P97573
Protein name: Phosphatidylinositol 3,4,5-trisphosphate 5-phosphatase 1

Text-mined or predicted regulation:
- Phosphorylation at Tyr1020 by Lyn [REACH, Sparser; PMID 31308061]